# Tryptophan metabolism - Corynebacterium kutscheri
KEGG pathway cku00380
Organism: Corynebacterium kutscheri (Prokaryotes > Bacteria > Actinomycetota > Corynebacterium)
Derived from the reference map by orthology, which does not show that the pathway is active here.
Class: Metabolism > Amino acid metabolism

## Reactions
3-Hydroxyanthranilate => Cinnavalininate. 2 3-Hydroxyanthranilate + 4 Oxygen <=> Cinnavalininate + 2 Superoxide + 2 Hydrogen peroxide + 2 H+ (R02670, EC 1.11.1.6). Catalysed by catalase: katA (UL82_00800).
2-Oxoadipate => Glutaryl-CoA. 2-Oxoadipate + CoA + NAD+ <=> Glutaryl-CoA + CO2 + NADH + H+ (R01933, EC 1.2.1.-). Catalysed by dihydrolipoyl dehydrogenase: lpd (UL82_01120).
